A KEGG organism pathway
Organism: Candidatus Thioglobus autotrophicus (Prokaryotes > Bacteria > other Gammaproteobacteria > Thioglobus)
Derived from the reference map by orthology, which does not show that the pathway is active here.

Reaction sequence 1:
1) D-Glucose 1-phosphate => dTDP-glucose. dTTP + D-Glucose 1-phosphate <=> Diphosphate + dTDP-glucose (R02328, EC 2.7.7.24). Catalysed by glucose-1-phosphate thymidylyltransferase: SP60_02540.
2) dTDP-glucose => dTDP-4-oxo-6-deoxy-D-glucose. dTDP-glucose <=> dTDP-4-oxo-6-deoxy-D-glucose + H2O (R06513, EC 4.2.1.46). Catalysed by dTDP-glucose 4,6-dehydratase: SP60_02545.
3) dTDP-4-oxo-6-deoxy-D-glucose <=> dTDP-4-dehydro-beta-L-rhamnose (R06514, EC 5.1.3.13). Catalysed by dTDP-4-dehydrorhamnose 3,5-epimerase: SP60_02535.
4) dTDP-4-dehydro-beta-L-rhamnose => dTDP-L-rhamnose. dTDP-L-rhamnose + NADP+ <=> dTDP-4-dehydro-beta-L-rhamnose + NADPH + H+ (R02777, EC 1.1.1.133). Catalysed by dTDP-4-dehydrorhamnose reductase: SP60_02530, SP60_02215.

Compounds on the reference map, across all species:
D-Glucose 1-phosphate; dTDP-4-dehydro-beta-L-rhamnose; dTDP-glucose; dTDP-6-deoxy-beta-L-talose; dTDP-L-rhamnose; dTDP-4-amino-4,6-dideoxy-D-glucose; dTDP-D-glucuronate; dTDP-3,4-dioxo-2,6-dideoxy-D-glucose; dTDP-D-fucose; dTDP-4-dimethylamino-4,6-dideoxy-5-C-methyl-D-allose; dTDP-4-oxo-5-C-methyl-L-rhamnose; dTDP-4-amino-4,6-dideoxy-5-C-methyl-D-allose; dTDP-4-oxo-6-deoxy-D-glucose; dTDP-3-oxo-6-deoxy-D-glucose; dTDP-3-oxo-4,6-dideoxy-D-glucose; dTDP-3-amino-3,4,6-trideoxy-D-glucose; dTDP-D-desosamine; dTDP-6-deoxy-D-allose; dTDP-3-methyl-4-oxo-2,6-dideoxy-L-allose; dTDP-L-mycarose; Maltol; dTDP-L-megosamine; dTDP-L-olivose; dTDP-L-oleandrose; dTDP-4-oxo-2,6-dideoxy-D-glucose; dTDP-3-amino-3,6-dideoxy-D-glucose; dTDP-4-oxo-6-deoxy-D-allose; dTDP-4-oxo-2,6-dideoxy-L-mannose; dTDP-4-oxo-2,6-dideoxy-D-allose; dTDP-D-mycaminose; dTDP-3-amino-2,3,6-trideoxy-4-keto-D-glucose; dTDP-5-dimethyl-L-lyxose; dTDP-3-oxo-2,6-dideoxy-D-glucose; dTDP-2,6-dideoxy-D-kanosamine; dTDP-D-angolosamine; dTDP-4-oxo-2,3,6-trideoxy-D-glucose; dTDP-4-amino-2,3,4,6-tetradeoxy-D-glucose; dTDP-D-forosamine; dTDP-3-methyl-4-oxo-2,6-dideoxy-D-glucose; dTDP-3-amino-3,6-dideoxy-alpha-D-galactopyranose; dTDP-3-dimethylamino-3,6-dideoxy-alpha-D-galactopyranose; dTDP-3-dehydro-6-deoxy-alpha-D-galactopyranose; dTDP-3-acetamido-3,6-dideoxy-alpha-D-galactopyranose; dTDP-alpha-D-fucofuranose; dTDP-3-O-methyl-4-oxo-2,6-dideoxy-L-mannose; dTDP-3-N,N-dimethylamino-2,3,6-trideoxy-4-keto-D-glucose; dTDP-3-N,N-dimethylamino-4-oxo-2,3,6-trideoxy-L-allose; dTDP-4-hydroxyamino-4,6-dideoxy-alpha-D-glucose; dTDP-4-deoxy-4-thio-alpha-D-digitoxose; dTDP-3-O-methyl-beta-L-rhamnose; dTDP-4-oxo-alpha-D-xylose; dTDP-4-oxo-2-deoxy-alpha-D-pentos-2-ene; dTDP-4-oxo-2-deoxy-beta-L-xylose; dTDP-4-amino-2,4-dideoxy-beta-L-xylose; dTDP-4-methylamino-2,4-dideoxy-beta-L-xylose; dTDP-4-ethylamino-3-O-methyl-2,4-dideoxy-L-threo-pentopyranose; dTDP-3-methyl-4-oxo-alpha-D-ribopyranose; dTDP-madurosamine

Name of this pathway: Polyketide sugar unit biosynthesis - Candidatus Thioglobus autotrophicus
KEGG pathway tho00523
Class: Metabolism > Metabolism of terpenoids and polyketides

Modules complete in this genome:
* dTDP-L-Rha biosynthesis, Glc-1P => dTDP-L-Rha (M00793)

Related pathways:
* Novobiocin biosynthesis; Amino sugar and nucleotide sugar metabolism; Streptomycin biosynthesis
